A KEGG organism pathway
Organism: Adhaeribacter radiodurans (Prokaryotes > Bacteria > Bacteroidota > Adhaeribacter)
Derived from the reference map by orthology, which does not show that the pathway is active here.

## Reactions
Cyclohexane-1-carboxylate => trans-4-Hydroxycyclohexanecarboxylate. Cyclohexane-1-carboxylate + 2 Reduced ferredoxin + Oxygen + 2 H+ <=> trans-4-Hydroxycyclohexanecarboxylate + 2 Oxidized ferredoxin + H2O (R13327, EC 1.14.15.40). Catalysed by ferredoxin, 2Fe-2S: HUW48_02920, HUW48_08180.
Catechol => 2-Hydroxymuconate semialdehyde. Catechol + Oxygen <=> 2-Hydroxymuconate semialdehyde (R00816, EC 1.13.11.2). Catalysed by catechol 2,3-dioxygenase: HUW48_09120, HUW48_17225.
3-Oxoadipyl-CoA => Succinyl-CoA + Acetyl-CoA. Succinyl-CoA + Acetyl-CoA <=> CoA + 3-Oxoadipyl-CoA (R00829, EC 2.3.1.16). Catalysed by acetyl-CoA acyltransferase: HUW48_02785.
3-Hydroxypimeloyl-CoA => 3-Oxopimeloyl-CoA. 3-Hydroxypimeloyl-CoA + NAD+ <=> 3-Oxopimeloyl-CoA + NADH + H+ (R05305, EC 1.1.1.35). Catalysed by 3-hydroxyacyl-CoA dehydrogenase: HUW48_02780.
3-Oxopimeloyl-CoA => Glutaryl-CoA. 3-Oxopimeloyl-CoA + CoA <=> Glutaryl-CoA + Acetyl-CoA (R05586, EC 2.3.1.16). Catalysed by acetyl-CoA acyltransferase: HUW48_02785.
Glutaryl-CoA => Crotonoyl-CoA. Glutaryl-CoA + Electron-transferring flavoprotein <=> Crotonoyl-CoA + Reduced electron-transferring flavoprotein + CO2 (R02488, EC 1.3.8.6). Catalysed by glutaryl-CoA dehydrogenase: HUW48_15960.
Crotonoyl-CoA => (S)-3-Hydroxybutanoyl-CoA. (S)-3-Hydroxybutanoyl-CoA <=> Crotonoyl-CoA + H2O (R03026, EC 4.2.1.17). Catalysed by enoyl-CoA hydratase: HUW48_07770.
(S)-3-Hydroxybutanoyl-CoA => Acetoacetyl-CoA. (S)-3-Hydroxybutanoyl-CoA + NADP+ <=> Acetoacetyl-CoA + NADPH + H+ (R01976, EC 1.1.1.157). Catalysed by 3-hydroxybutyryl-CoA dehydrogenase: HUW48_10175, HUW48_21815, HUW48_24590.
Acetoacetyl-CoA => Acetyl-CoA. 2 Acetyl-CoA <=> CoA + Acetoacetyl-CoA (R00238, EC 2.3.1.16, 2.3.1.9). Catalysed by acetyl-CoA C-acetyltransferase: HUW48_08625; acetyl-CoA acyltransferase: HUW48_02785.
3-Sulfocatechol => 2-Hydroxymuconate. 3-Sulfocatechol + Oxygen + H2O <=> 2-Hydroxymuconate + Sulfite (R07795, EC 1.13.11.2). Catalysed by catechol 2,3-dioxygenase: HUW48_09120, HUW48_17225.

This pathway is Benzoate degradation - Adhaeribacter radiodurans.
KEGG pathway add00362
Class: Metabolism > Xenobiotics biodegradation and metabolism
